MapMan bin: Coenzyme metabolism > NAD/NADP biosynthesis > NAD kinase
Species: Brassica oleracea
Database: MapMan bin assignment (PLAZA 5.0)
Identifier: 7.9.5
Parent bin: Coenzyme metabolism > NAD/NADP biosynthesis

Genes assigned to this bin (6):
BolC1t04266H BolC2t09587H BolC3t17428H BolC5t30759H BolC5t33033H BolC6t40268H
